A KEGG organism pathway
Organism: Rhodococcus opacus PD630 (Prokaryotes > Bacteria > Actinomycetota > Rhodococcus)
Genes are placed on KEGG's reference pathway by orthology. The organism may not use every step.

Reaction sequence 1
(1) 5-Phospho-alpha-D-ribose 1-diphosphate <=> 1-(5-Phospho-D-ribosyl)-ATP. 1-(5-Phospho-D-ribosyl)-ATP + Diphosphate <=> ATP + 5-Phospho-alpha-D-ribose 1-diphosphate (R01071, EC 2.4.2.17). Catalysed by ATP phosphoribosyltransferase: Pd630_LPD04938.
(2) 1-(5-Phospho-D-ribosyl)-ATP => Phosphoribosyl-AMP. 1-(5-Phospho-D-ribosyl)-ATP + H2O <=> Phosphoribosyl-AMP + Diphosphate (R04035, EC 3.6.1.31). Catalysed by phosphoribosyl-ATP pyrophosphohydrolase: Pd630_LPD04939.
(3) Phosphoribosyl-AMP => 5-(5-Phospho-D-ribosylaminoformimino)-1-(5-phosphoribosyl)-imidazole-4-carboxamide. Phosphoribosyl-AMP + H2O <=> 5-(5-Phospho-D-ribosylaminoformimino)-1-(5-phosphoribosyl)-imidazole-4-carboxamide (R04037, EC 3.5.4.19). Catalysed by phosphoribosyl-AMP cyclohydrolase: Pd630_LPD05114.
(4) 5-(5-Phospho-D-ribosylaminoformimino)-1-(5-phosphoribosyl)-imidazole-4-carboxamide <=> N-(5'-Phospho-D-1'-ribulosylformimino)-5-amino-1-(5''-phospho-D-ribosyl)-4-imidazolecarboxamide (R04640, EC 5.3.1.16). Catalysed by phosphoribosyl isomerase A: Pd630_LPD05117.
(5) N-(5'-Phospho-D-1'-ribulosylformimino)-5-amino-1-(5''-phospho-D-ribosyl)-4-imidazolecarboxamide => D-erythro-1-(Imidazol-4-yl)glycerol 3-phosphate. N-(5'-Phospho-D-1'-ribulosylformimino)-5-amino-1-(5''-phospho-D-ribosyl)-4-imidazolecarboxamide + L-Glutamine <=> D-erythro-1-(Imidazol-4-yl)glycerol 3-phosphate + 1-(5'-Phosphoribosyl)-5-amino-4-imidazolecarboxamide + L-Glutamate (R04558, EC 4.3.2.10). Catalysed by imidazole glycerol-phosphate synthase subunit HisF: Pd630_LPD05115; imidazole glycerol-phosphate synthase subunit HisH: Pd630_LPD05119.
(6) D-erythro-1-(Imidazol-4-yl)glycerol 3-phosphate => 3-(Imidazol-4-yl)-2-oxopropyl phosphate. D-erythro-1-(Imidazol-4-yl)glycerol 3-phosphate <=> 3-(Imidazol-4-yl)-2-oxopropyl phosphate + H2O (R03457, EC 4.2.1.19). Catalysed by imidazoleglycerol-phosphate dehydratase: Pd630_LPD05122.
(7) 3-(Imidazol-4-yl)-2-oxopropyl phosphate <=> L-Histidinol phosphate. L-Histidinol phosphate + 2-Oxoglutarate <=> 3-(Imidazol-4-yl)-2-oxopropyl phosphate + L-Glutamate (R03243, EC 2.6.1.9). Catalysed by histidinol-phosphate aminotransferase: Pd630_LPD00526, Pd630_LPD05123, Pd630_LPD05282, Pd630_LPD05357.
(8) L-Histidinol phosphate => L-Histidinol. L-Histidinol phosphate + H2O <=> L-Histidinol + Orthophosphate (R03013, EC 3.1.3.15). Catalysed by histidinol-phosphatase: Pd630_LPD03069.
(9) L-Histidinol => L-Histidinal. L-Histidinol + NAD+ <=> L-Histidinal + NADH + H+ (R03012, EC 1.1.1.23). Catalysed by histidinol dehydrogenase: Pd630_LPD05124.
(10) L-Histidinal => L-Histidine. L-Histidinal + H2O + NAD+ <=> L-Histidine + NADH + H+ (R01163, EC 1.1.1.23). Catalysed by histidinol dehydrogenase: Pd630_LPD05124.

Reaction sequence 2 (genes listed for only part of it)
(1) L-Histidine => Urocanate. L-Histidine <=> Urocanate + Ammonia (R01168, EC 4.3.1.3). Catalysed by histidine ammonia-lyase: Pd630_LPD04829, Pd630_LPD05456, Pd630_LPD06336, Pd630_LPD06815.
(2) Urocanate => 4-Imidazolone-5-propanoate. 4-Imidazolone-5-propanoate <=> Urocanate + H2O (R02914, EC 4.2.1.49). Catalysed by urocanate hydratase: Pd630_LPD01140.
(3) 4-Imidazolone-5-propanoate => N-Formimino-L-glutamate. 4-Imidazolone-5-propanoate + H2O <=> N-Formimino-L-glutamate (R02288, EC 3.5.2.7). Catalysed by imidazolonepropionase: Pd630_LPD01139.
(4) N-Formimino-L-glutamate => N-Formyl-L-glutamate. Reaction R02286. No gene is listed for this step.
(5) N-Formyl-L-glutamate => L-Glutamate. Reaction R00525. No gene is listed for this step.
Alternative to steps 4-5: N-Formimino-L-glutamate => L-Glutamate. N-Formimino-L-glutamate + H2O <=> L-Glutamate + Formamide (R02285, EC 3.5.3.8). Catalysed by formiminoglutamase: Pd630_LPD01138.

Reaction sequence 3 (genes listed for only part of it)
(1) L-Glutamate + L-Cysteine => gamma-L-Glutamyl-L-cysteine. ATP + L-Glutamate + L-Cysteine <=> ADP + Orthophosphate + gamma-L-Glutamyl-L-cysteine (R00894, EC 6.3.2.2). Catalysed by glutamate---cysteine ligase: Pd630_LPD02315, Pd630_LPD03578.
(2) New starting compound: L-Histidine => Hercynine. L-Histidine + 3 S-Adenosyl-L-methionine + H+ <=> Hercynine + 3 S-Adenosyl-L-homocysteine (R01169, EC 2.1.1.44). Catalysed by L-histidine Nalpha-methyltransferase: Pd630_LPD02318.
(3) gamma-L-Glutamyl-L-cysteine + Hercynine => gamma-L-Glutamyl-S-(hercyn-2-yl)-L-cysteine S-oxide. Hercynine + gamma-L-Glutamyl-L-cysteine + Oxygen <=> gamma-L-Glutamyl-S-(hercyn-2-yl)-L-cysteine S-oxide + H2O (R11013, EC 1.14.99.50). Catalysed by gamma-glutamyl hercynylcysteine S-oxide synthase: Pd630_LPD02316.
(4) gamma-L-Glutamyl-S-(hercyn-2-yl)-L-cysteine S-oxide => S-(Hercyn-2-yl)-L-cysteine S-oxide. gamma-L-Glutamyl-S-(hercyn-2-yl)-L-cysteine S-oxide + H2O <=> S-(Hercyn-2-yl)-L-cysteine S-oxide + L-Glutamate (R11021, EC 3.5.1.118). Catalysed by gamma-glutamyl hercynylcysteine S-oxide hydrolase: Pd630_LPD02317.
(5) S-(Hercyn-2-yl)-L-cysteine S-oxide => Ergothioneine. Reaction R11023. No gene is listed for this step.

Further reactions
Imidazole-4-acetaldehyde => Imidazole-4-acetate. Imidazole-4-acetaldehyde + NAD+ + H2O <=> Imidazole-4-acetate + NADH + H+ (R04065, EC 1.2.1.3). Catalysed by aldehyde dehydrogenase (NAD+): Pd630_LPD00681, Pd630_LPD01165, Pd630_LPD01705, Pd630_LPD03660, Pd630_LPD04390, Pd630_LPD04419, Pd630_LPD04468, Pd630_LPD04850, Pd630_LPD05931, Pd630_LPD06954, Pd630_LPD06992, Pd630_LPD07261, Pd630_LPD07286, Pd630_LPD07385, Pd630_LPD07408, Pd630_LPD07413, Pd630_LPD07429, Pd630_LPD17033.
N-Methylhistamine => Methylimidazole acetaldehyde. N-Methylhistamine + H2O + Oxygen <=> Methylimidazole acetaldehyde + Ammonia + Hydrogen peroxide (R04674, EC 1.4.3.4). Catalysed by monoamine oxidase: Pd630_LPD02323, Pd630_LPD05929, Pd630_LPD06190.
Methylimidazole acetaldehyde => Methylimidazoleacetic acid. Methylimidazole acetaldehyde + NAD+ + H2O <=> Methylimidazoleacetic acid + NADH + H+ (R04996, EC 1.2.1.5). Catalysed by aldehyde dehydrogenase (NAD(P)+): Pd630_LPD05887.

Compounds on the reference map, across all species
L-Glutamate; 2-Oxoglutarate; L-Aspartate; 5-Phospho-alpha-D-ribose 1-diphosphate; L-Histidine; Carnosine; Histamine; N-Formimino-L-glutamate; Urocanate; L-Histidinol; N-Formyl-L-aspartate; N-Formyl-L-glutamate; L-Histidinol phosphate; N(pi)-Methyl-L-histidine; beta-Alanyl-N(pi)-methyl-L-histidine; 3-(Imidazol-4-yl)-2-oxopropyl phosphate; L-Histidinal; 1-(5-Phospho-D-ribosyl)-ATP; Phosphoribosyl-AMP; Imidazole-4-acetate; Imidazol-5-yl-pyruvate; N-Formimino-L-aspartate; 4-Imidazolone-5-propanoate; 1-(5-Phosphoribosyl)imidazole-4-acetate; D-erythro-1-(Imidazol-4-yl)glycerol 3-phosphate; 1-(5'-Phosphoribosyl)-5-amino-4-imidazolecarboxamide; 5-(5-Phospho-D-ribosylaminoformimino)-1-(5-phosphoribosyl)-imidazole-4-carboxamide; N-(5'-Phospho-D-1'-ribulosylformimino)-5-amino-1-(5''-phospho-D-ribosyl)-4-imidazolecarboxamide; N-Methylhistamine; Imidazole-4-acetaldehyde; (1-Ribosylimidazole)-4-acetate; 4-Imidazolone-5-acetate; 4-(beta-Acetylaminoethyl)imidazole; Hydantoin-5-propionate; Imidazole lactate; Ergothioneine; Thiourocanic acid; 4-Oxoglutaramate; Hercynine; Methylimidazole acetaldehyde; Methylimidazoleacetic acid; N-Carbamyl-L-glutamate; Isoglutamine; Formylisoglutamine; Dihydrourocanate; S-(Hercyn-2-yl)-L-cysteine S-oxide; gamma-L-Glutamyl-S-(hercyn-2-yl)-L-cysteine S-oxide

This pathway is Histidine metabolism - Rhodococcus opacus PD630.
KEGG pathway roa00340
Class: Metabolism > Amino acid metabolism

Modules complete in this genome
Histidine biosynthesis, PRPP => histidine (M00026)
Histidine degradation, histidine => N-formiminoglutamate => glutamate (M00045)

Related pathways
Pentose phosphate pathway; Purine metabolism; Alanine, aspartate and glutamate metabolism
